NAD(+) biosynthesis in Spiroplasma tabanidicola

Class: Cofactor biosynthesis. Proteins placed by automatic annotation (unreviewed entries).

Sub-pathway: nicotinate D-ribonucleotide from nicotinate
Step 1 of 1: nicotinate phosphoribosyltransferase (EC 6.3.4.21); nicotinate-nucleotide diphosphorylase (carboxylating) (EC 2.4.2.19). Genes: pncB (STABA_v1c09600, A0A6I6CJP7)
  5-phospho-alpha-D-ribose 1-diphosphate + nicotinate + ATP + H2O = nicotinate beta-D-ribonucleotide + ADP + phosphate + diphosphate [RHEA:36163]
  nicotinate beta-D-ribonucleotide + CO2 + diphosphate = quinolinate + 5-phospho-alpha-D-ribose 1-diphosphate + 2 H(+) [RHEA:12733]

Sub-pathway: deamido-NAD(+) from nicotinate D-ribonucleotide
Step 1 of 1: nicotinate-nucleotide adenylyltransferase (EC 2.7.7.18); bis(5'-nucleosyl)-tetraphosphatase (symmetrical) (EC 3.6.1.41). Genes: nadD (STABA_v1c07340, A0A6I6C7A4)
  nicotinate beta-D-ribonucleotide + ATP + H(+) = deamido-NAD(+) + diphosphate [RHEA:22860]
  P(1),P(4)-bis(5'-adenosyl) tetraphosphate + H2O = 2 ADP + 2 H(+) [RHEA:24252]

Sub-pathway: NAD(+) from deamido-NAD(+) (ammonia route)
Step 1 of 1: NAD(+) synthase (EC 6.3.1.5). Genes: nadE (STABA_v1c04080, A0A6I6CA35)
  deamido-NAD(+) + NH4(+) + ATP = AMP + diphosphate + NAD(+) + H(+) [RHEA:21188]
